Glycerophospholipid metabolism - Thalassobaculum sp. OXR-137
KEGG pathway thar00564
Organism: Thalassobaculum sp. OXR-137 (Prokaryotes > Bacteria > Alphaproteobacteria > Thalassobaculum)
Derived from the reference map by orthology, which does not show that the pathway is active here.
Class: Metabolism > Lipid metabolism

## Phosphatidylethanolamine (PE) biosynthesis, PA => PS => PE (module M00093, complete in this genome)
1) Phosphatidate => CDP-diacylglycerol. CTP + Phosphatidate <=> Diphosphate + CDP-diacylglycerol (R01799, EC 2.7.7.41). Catalysed by phosphatidate cytidylyltransferase: T8K17_16555.
2) CDP-diacylglycerol => Phosphatidylserine. CDP-diacylglycerol + L-Serine <=> CMP + Phosphatidylserine (R01800, EC 2.7.8.8). Catalysed by CDP-diacylglycerol---serine O-phosphatidyltransferase: T8K17_19685.
3) Phosphatidylserine => Phosphatidylethanolamine. Phosphatidylserine <=> Phosphatidylethanolamine + CO2 (R02055, EC 4.1.1.65). Catalysed by phosphatidylserine decarboxylase: T8K17_19690.

## Further reactions
* Phosphatidylcholine => Phosphatidate. Phosphatidylcholine + H2O <=> Phosphatidate + Choline (R01310, EC 3.1.4.4). Catalysed by phospholipase D1/2: T8K17_16135.
* sn-Glycero-3-phosphocholine => sn-Glycerol 3-phosphate + Choline. sn-Glycero-3-phosphocholine + H2O <=> Choline + sn-Glycerol 3-phosphate (R01030, EC 3.1.4.46). Catalysed by glycerophosphoryl diester phosphodiesterase: T8K17_05665, T8K17_15045, T8K17_22580.
* sn-Glycerol 3-phosphate <=> Glycerone phosphate. sn-Glycerol 3-phosphate + NAD+ <=> Glycerone phosphate + NADH + H+ (R00842, EC 1.1.1.94). Catalysed by glycerol-3-phosphate dehydrogenase (NAD(P)+): T8K17_12410.
* 1-Acyl-sn-glycerol 3-phosphate => Phosphatidate. Phosphatidate + CoA <=> 1-Acyl-sn-glycerol 3-phosphate + Acyl-CoA (R02241, EC 2.3.1.51). Catalysed by 1-acyl-sn-glycerol-3-phosphate acyltransferase: T8K17_12855, T8K17_22300.
* sn-Glycerol 3-phosphate <=> Glycerone phosphate. sn-Glycerol 3-phosphate + NADP+ <=> Glycerone phosphate + NADPH + H+ (R00844, EC 1.1.1.94). Catalysed by glycerol-3-phosphate dehydrogenase (NAD(P)+): T8K17_12410.
* sn-Glycerol 3-phosphate <=> Glycerone phosphate. sn-Glycerol 3-phosphate + FAD <=> Glycerone phosphate + FADH2 (R00848, EC 1.1.5.3). Catalysed by glycerol-3-phosphate dehydrogenase: glpD (T8K17_13885), glpD (T8K17_17005).
* sn-Glycerol 3-phosphate => 1-Acyl-sn-glycerol 3-phosphate. Acyl phosphate + sn-Glycerol 3-phosphate <=> 1-Acyl-sn-glycerol 3-phosphate + Orthophosphate (R12241, EC 2.3.1.275). Catalysed by acyl phosphate:glycerol-3-phosphate acyltransferase: plsY (T8K17_20395).
* Phosphatidylethanolamine => Phosphatidate. Phosphatidylethanolamine + H2O <=> Ethanolamine + Phosphatidate (R02051, EC 3.1.4.4). Catalysed by phospholipase D1/2: T8K17_16135.
* sn-Glycero-3-phosphoethanolamine => Ethanolamine + sn-Glycerol 3-phosphate. sn-Glycero-3-phosphoethanolamine + H2O <=> Ethanolamine + sn-Glycerol 3-phosphate (R01470, EC 3.1.4.46). Catalysed by glycerophosphoryl diester phosphodiesterase: T8K17_05665, T8K17_15045, T8K17_22580.
* CDP-diacylglycerol => Phosphatidylglycerophosphate. CDP-diacylglycerol + sn-Glycerol 3-phosphate <=> CMP + Phosphatidylglycerophosphate (R01801, EC 2.7.8.5). Catalysed by CDP-diacylglycerol---glycerol-3-phosphate 3-phosphatidyltransferase: pgsA (T8K17_11035).
* Phosphatidylglycerophosphate => Phosphatidylglycerol. Phosphatidylglycerophosphate + H2O <=> Phosphatidylglycerol + Orthophosphate (R02029, EC 3.1.3.27). Catalysed by phosphatidylglycerophosphatase A: T8K17_18585.

## Other genes on the map
* T8K17_22090: alpha/beta hydrolase [K01048; EC 3.1.1.5]

## Modules complete in this genome
* Phosphatidylethanolamine (PE) biosynthesis, PA => PS => PE (M00093)
